Ubiquinone and other terpenoid-quinone biosynthesis in Oceanobacillus massiliensis str N diop
Subsystem of AGORA2 Oceanobacillus massiliensis str N diop, a genome-scale metabolic model of Oceanobacillus massiliensis str N diop, version 2.01. It holds 19 reactions and 7 genes.
Reactions are grouped by the subsystem they have in other AGORA2 strains.

reaction | equation | compartment | EC | gene rule | PMID
Chorismate pyruvate lyase | chorismate → 4-hydroxybenzoate + Pyruvate | cytoplasm | 4.1.3.40 | - | -
Hydroxybenzoate octaprenyltransferase | 4-hydroxybenzoate + all-trans-Octaprenyl diphosphate → 3-Octaprenyl-4-hydroxybenzoate + Diphosphate | cytoplasm | 2.5.1.39 | - | -
Octaprenyl-hydroxybenzoate decarboxylase | 3-Octaprenyl-4-hydroxybenzoate + proton → 2-Octaprenylphenol + Carbon dioxide | cytoplasm | 4.1.1.- | - | -
R04987 | 2-Octaprenylphenol + proton + Nicotinamide adenine dinucleotide phosphate - reduced + O2 → 2-Octaprenyl-6-hydroxyphenol + Water + Nicotinamide adenine dinucleotide phosphate | cytoplasm | 1.14.13.- | OMHG_RS03735 | -
2-octaprenyl-6-hydroxyphenol methylase | 2-Octaprenyl-6-hydroxyphenol + S-Adenosyl-L-methionine → 2-Octaprenyl-6-methoxyphenol + S-Adenosyl-L-homocysteine + proton | cytoplasm | 2.1.1.222, 2.1.1.64 | - | -
2-octaprenyl-6-methoxyphenol hydroxylase (anaerobic) | 2-Octaprenyl-6-methoxyphenol + 2 ATP + 3 Water + Nicotinamide adenine dinucleotide → 2-Octaprenyl-6-methoxy-1,4-benzoquinol + 2 ADP + 3 proton + Nicotinamide adenine dinucleotide - reduced + 2 hydrogenphosphate | cytoplasm | 1.14.13.- | - | -
2-Octaprenyl-6-methoxy-benzoquinol methylase | 2-Octaprenyl-6-methoxy-1,4-benzoquinol + S-Adenosyl-L-methionine → 2-Octaprenyl-3-methyl-6-methoxy- 1,4-benzoquinol + S-Adenosyl-L-homocysteine + proton | cytoplasm | 2.1.1.201 | - | -
2-Octaprenyl-3-methyl-6-methoxy-1,4-benzoquinol hydroxylase (anaerobic) | 2-Octaprenyl-3-methyl-6-methoxy- 1,4-benzoquinol + 2 ATP + 3 Water + Nicotinamide adenine dinucleotide → 2-Octaprenyl-3-methyl-5-hydroxy-6-methoxy-1,4-benzoquinol + 2 ADP + 3 proton + Nicotinamide adenine dinucleotide - reduced + 2 hydrogenphosphate | cytoplasm | 1.14.13.- | - | -
3-Dimethylubiquinonol 3-methyltransferase | 2-Octaprenyl-3-methyl-5-hydroxy-6-methoxy-1,4-benzoquinol + S-Adenosyl-L-methionine → S-Adenosyl-L-homocysteine + proton + Ubiquinol-8 | cytoplasm | 2.1.1.64 | - | -
2-Octaprenylphenol hydroxylase (anaerobic) | 2-Octaprenylphenol + 2 ATP + 3 Water + Nicotinamide adenine dinucleotide → 2-Octaprenyl-6-hydroxyphenol + 2 ADP + 3 proton + Nicotinamide adenine dinucleotide - reduced + 2 hydrogenphosphate | cytoplasm | - | - | -
isochorismate synthase | chorismate ⇌ Isochorismate | cytoplasm | 5.4.99.6 | OMHG_RS00410 or OMHG_RS00410 | -
2-succinyl-5-enolpyruvyl-6-hydroxy-3-cyclohexene-1-carboxylic-acid synthase | 2-Oxoglutarate + proton + Isochorismate → 2-Succinyl-5-enolpyruvyl-6-hydroxy-3-cyclohexene-1-carboxylate + Carbon dioxide | cytoplasm | 2.2.1.9 | OMHG_RS00405 | -
2-succinyl-6-hydroxy-2,4-cyclohexadiene-1-carboxylate synthase | 2-Succinyl-5-enolpyruvyl-6-hydroxy-3-cyclohexene-1-carboxylate → 2-Succinyl-6-hydroxy-2,4-cyclohexadiene-1-carboxylate + Pyruvate | cytoplasm | 4.2.99.20 | OMHG_RS00400 | -
O-succinylbenzoate-CoA synthase | 2-Succinyl-6-hydroxy-2,4-cyclohexadiene-1-carboxylate → Water + o-Succinylbenzoate | cytoplasm | 4.2.1.- | OMHG_RS09070 | -
o-succinylbenzoate-CoA ligase | ATP + Coenzyme A + o-Succinylbenzoate → AMP + Diphosphate + O-Succinylbenzoyl-CoA | cytoplasm | 6.2.1.26 | OMHG_RS00390 | -
1,4-dihydroxy-2-naphthoyl-CoA synthase | proton + O-Succinylbenzoyl-CoA → 1,4-Dihydroxy-2-naphthoyl-CoA + Water | cytoplasm | - | OMHG_RS00395 | -
naphthoate synthase | O-Succinylbenzoyl-CoA → Coenzyme A + 1,4-Dihydroxy-2-naphthoate | cytoplasm | 4.1.3.36 | OMHG_RS00395 | -
1,4-dihydroxy-2-naphthoate octaprenyltransferase | 1,4-Dihydroxy-2-naphthoate + proton + all-trans-Octaprenyl diphosphate → 2-Demethylmenaquinol 8 + Carbon dioxide + Diphosphate | cytoplasm | 2.5.1.74 | - | -
S-adenosylmethione:2-demthylmenaquinole methyltransferase (menaquinone 8) | 2-Demethylmenaquinol 8 + S-Adenosyl-L-methionine → S-Adenosyl-L-homocysteine + proton + Menaquinol 8 | cytoplasm | 2.1.1.163 | - | -